Organism: Venturia nashicola. Proteins placed by automatic annotation (unreviewed entries).

Sub-pathway: D-glyceraldehyde 3-phosphate and acetaldehyde from 2-deoxy-alpha-D-ribose 1-phosphate
Step 2 of 2: deoxyribose-phosphate aldolase (EC 4.1.2.4). Genes: E6O75_ATG11749 (A0A4Z1NQU8)
  2-deoxy-D-ribose 5-phosphate = D-glyceraldehyde 3-phosphate + acetaldehyde [RHEA:12821]

Pathway: 2-deoxy-D-ribose 1-phosphate degradation (carbohydrate degradation) in Venturia nashicola.
